Organism: Bauldia litoralis. Proteins placed by automatic annotation (unreviewed entries).

Member: dTDP-4-dehydrorhamnose 3,5-epimerase (EC 5.1.3.13). Genes: SAMN02982931_00750 (A0A1G6AKR4)
  dTDP-4-dehydro-6-deoxy-alpha-D-glucose = dTDP-4-dehydro-beta-L-rhamnose [RHEA:16969]
Member: dTDP-4-dehydrorhamnose reductase (EC 1.1.1.133). Genes: SAMN02982931_00748 (A0A1G6AJU3)
  dTDP-beta-L-rhamnose + NADP(+) = dTDP-4-dehydro-beta-L-rhamnose + NADPH + H(+) [RHEA:21796]

Pathway: dTDP-L-rhamnose biosynthesis (carbohydrate biosynthesis) in Bauldia litoralis.
